A KEGG organism pathway
Organism: Streptomyces cyaneogriseus (Prokaryotes > Bacteria > Actinomycetota > Streptomyces)
The steps and any description are KEGG's general ones. This genome's genes are matched to them by orthology.

[Genes]
- TU94_23585: formamidopyrimidine-DNA glycosylase [K10563; EC 3.2.2.23, 4.2.99.18]
- TU94_30285: DNA lyase [K10563; EC 3.2.2.23, 4.2.99.18]
- TU94_24400: DNA glycosylase [K05522; EC 3.2.2.-, 4.2.99.18]
- TU94_11375: DNA glycosylase [K05522; EC 3.2.2.-, 4.2.99.18]
- TU94_15245: endonuclease [K10773; EC 3.2.2.-, 4.2.99.18]
- TU94_26385: AraC family transcriptional regulator [K13529; EC 3.2.2.21]
- TU94_27340: DNA-3-methyladenine glycosylase [K13529; EC 3.2.2.21]
- TU94_21350: 3-methyladenine DNA glycosylase [K01246; EC 3.2.2.20]
- TU94_05155: DNA glycosylase [K03649; EC 3.2.2.28]
- TU94_08515: uracil-DNA glycosylase [K21929; EC 3.2.2.27]
- TU94_18880: DNA polymerase [K21929; EC 3.2.2.27]
- TU94_05405: uracil-DNA glycosylase [K03648; EC 3.2.2.27]
- TU94_04345: uracil-DNA glycosylase [K03648; EC 3.2.2.27]
- TU94_14735: adenine glycosylase [K03575; EC 3.2.2.31]
- TU94_07575: 3-methyladenine DNA glycosylase [K03652; EC 3.2.2.21]
- TU94_13910: exodeoxyribonuclease III [K01142; EC 3.1.11.2]
- TU94_27100: exodeoxyribonuclease III [K01142; EC 3.1.11.2]
- TU94_09150: endonuclease IV [K01151; EC 3.1.21.2]
- TU94_08600: DNA polymerase I [K02335; EC 2.7.7.7]
- TU94_23175: NAD-dependent DNA ligase LigA [K01972; EC 6.5.1.2]

Name of this pathway: Base excision repair - Streptomyces cyaneogriseus
KEGG pathway scw03410
Class: Genetic Information Processing > Replication and repair
